Putrescine biosynthesis via L-ornithine pathway in Cucumis sativus

Class: Amine and polyamine biosynthesis. Proteins placed by automatic annotation (unreviewed entries).

Sub-pathway: putrescine from L-ornithine
Step 1 of 1: ornithine decarboxylase (EC 4.1.1.17). Genes: Csa_2G348140 (A0A0A0LQI9)
  L-ornithine + H(+) = putrescine + CO2 [RHEA:22964]
